Bacterial secretion system - Mycolicibacter heraklionensis
KEGG pathway mher03070
Organism: Mycolicibacter heraklionensis (Prokaryotes > Bacteria > Actinomycetota > Mycolicibacter)
Derived from the reference map by orthology, which does not show that the pathway is active here.
Class: Environmental Information Processing > Membrane transport

Gram-negative bacteria secrete a wide range of proteins whose functions include biogenesis of organelles, such as pilli and flagella, nutrient acquisition, virulence, and efflux of drugs and other toxins. Six distinct secretion systems have been shown to mediate protein export through the inner and outer membranes of Gram-negative bacteria. These pathways are highly conserved throughout the Gram-negative bacterial species. In Gram-positive bacteria, secreted proteins are commonly translocated across the single membrane by the Sec pathway or the two-arginine (Tat) pathway.

Genes
  secD (K3U94_13395): protein translocase subunit SecD [K03072]
  secF (K3U94_13390): protein translocase subunit SecF [K03074]
  secE (K3U94_03720): preprotein translocase subunit SecE [K03073]
  secG (K3U94_12770): preprotein translocase subunit SecG [K03075]
  secY (K3U94_18810): preprotein translocase subunit SecY [K03076]
  yajC (K3U94_13400): preprotein translocase subunit YajC [K03210]
  yidC (K3U94_23390): membrane protein insertase YidC [K03217]
  secA2 (K3U94_10970): accessory Sec system translocase SecA2 [K03070; EC 7.4.2.8]
  secA (K3U94_16885): preprotein translocase subunit SecA [K03070; EC 7.4.2.8]
  ftsY (K3U94_15170): signal recognition particle-docking protein FtsY [K03110]
  ffh (K3U94_15090): signal recognition particle protein [K03106; EC 3.6.5.4]
  tatA (K3U94_11950): Sec-independent protein translocase subunit TatA [K03116]
  tatB (K3U94_06635): Sec-independent protein translocase protein TatB [K03117]
  tatC (K3U94_11945): twin-arginine translocase subunit TatC [K03118]
